Measles - Macrotis lagotis (bilby)
KEGG pathway mlao05162
Organism: Macrotis lagotis (bilby) (Eukaryotes > Animals > Mammals > other Metatheria)
Projected from a reference pathway through KEGG orthologs, so not all of it need apply to this organism.
Only part of this genome's gene assignments is listed here.
Class: Human Diseases > Infectious disease: viral

Measles virus (MV) is highly contagious virus that leads infant death worldwide. Humans are the unique natural reservoir for this virus. MV infection is characterized by virus-induced immune suppression that can lead to increased susceptibility to secondary bacterial and viral infections. The P, V and C proteins act as virulence factors to suppress innate immune response in host by inhibiting signaling for both type I IFN induction and JAK/STAT-mediated interferon-stimulated gene (ISG) induction. Moreover,  H protein expressed on viral particles and binding to SLAM or CD46,  as well as N protein liberated from infected cells and interacting with Fc-gamma R, causes an inhibition of IL-12 synthesis in dendritic cells. IL-12 is a key cytokine inducing cellular immune responses to protect host from the harm caused by pathogenic infections.

[Interactions and regulation (reference wiring, genes placed by orthology)]
- TRAF3 activates the complex of IKBKE + TBK1.
- CHUK/IKBKB/IKBKG activates NFKBIB/NFKBIA.
- NFKB1/RELA induces expression of 141499732 [IFNA] group (141499732 [IFNA], 141499883 [IFNA], 141499931 [IFNA], 141499977 [IFNA]).
- TLR4/141517769 [TLR2]/141517771 [TLR2] activates MYD88.
- MYD88 activates IRAK1/IRAK4.
- IRAK1/IRAK4 activates TRAF6.
- TRAF6 activates the complex of MAP3K7 + TAB2.
- The complex of MAP3K7 + TAB2 activates CHUK/IKBKB/IKBKG by phosphorylation.
- The complex of MAP3K7 + TAB2 indirectly activates MAPK9/MAPK10/MAPK8.
- MAPK9/MAPK10/MAPK8 activates JUN/FOS.
- JUN/FOS induces expression of IL12B.
- TLR7/TLR9 activates MYD88.
- JAK1/TYK2 activates STAT1/STAT2 by phosphorylation.
- STAT1/STAT2 binds IRF9.
- IRF9 induces expression of 141501628 [OAS] and ADAR.
- TNFAIP3 inhibits TRAF6.
- NFKB1/RELA induces expression of IL12B.
- RCHY1 inhibits TP53 by ubiquitination.
- TP73 induces expression of BBC3.
- BAD inhibits BCL2 and BCL2L1/141498448 [BCL2L1].
- BCL2 inhibits BAX and BAK1.
- APAF1 activates CASP9.
- CASP9 activates CASP3/141517643 [CASP3].
- CDKN1B inhibits the complex of CCND1 group (CCND1, CCND2, CCND3, CCNE2, CCNE1) + CDK4/CDK6/CDK2.
- IL2RB/IL2RG binds JAK1/JAK3.
- JAK1/JAK3 activates STAT3/141513743 [STAT5A]/141513741 [STAT5B] by phosphorylation.
- CD28 indirectly activates PIK3R1 group (PIK3R1, PIK3R2, PIK3R3, PIK3CA, PIK3CB, PIK3CD).
- PIK3R1 group activates Phosphatidylinositol-3,4,5-trisphosphate.
- Phosphatidylinositol-3,4,5-trisphosphate activates AKT1/AKT2/AKT3.
- AKT1/AKT2/AKT3 inhibits GSK3B by phosphorylation.

[Genes]
- PIK3CA (141490744): phosphatidylinositol-4,5-bisphosphate 3-kinase catalytic subunit alpha/beta/delta [K00922; EC 2.7.1.153]
- PIK3CB (141507321): phosphatidylinositol-4,5-bisphosphate 3-kinase catalytic subunit alpha/beta/delta [K00922; EC 2.7.1.153]
- PIK3CD (141509177): phosphatidylinositol-4,5-bisphosphate 3-kinase catalytic subunit alpha/beta/delta [K00922; EC 2.7.1.153]
- APAF1 (141515243): apoptotic protease-activating factor [K02084]
- CDK4 (141515031): cyclin-dependent kinase 4 [K02089; EC 2.7.11.22]
- CDK6 (141492488): cyclin-dependent kinase 6 [K02091; EC 2.7.11.22]
- BAD (141518845): Bcl-2-antagonist of cell death [K02158]
- BAX (141509889): apoptosis regulator BAX [K02159]
- BCL2 (141500619): apoptosis regulator Bcl-2 [K02161]
- 141517643: caspase 3 [K02187; EC 3.4.22.56]
- CASP3 (141517644): caspase 3 [K02187; EC 3.4.22.56]
- CDK2 (141515115): cyclin-dependent kinase 2 [K02206; EC 2.7.11.22]
- NFKB1 (141517302): nuclear factor NF-kappa-B p105 subunit [K02580]
- NFKBIB (141509441): NF-kappa-B inhibitor beta [K02581]
- PIK3R1 (141498262): phosphoinositide-3-kinase regulatory subunit alpha/beta/delta [K02649]
- PIK3R2 (141501125): phosphoinositide-3-kinase regulatory subunit alpha/beta/delta [K02649]
- PIK3R3 (141512534): phosphoinositide-3-kinase regulatory subunit alpha/beta/delta [K02649]
- GSK3B (141507171): glycogen synthase kinase 3 beta [K03083; EC 2.7.11.26]
- CSNK2A2 (141496387): casein kinase II subunit alpha [K03097; EC 2.7.11.1]
- CSNK2A1 (141505723): casein kinase II subunit alpha [K03097; EC 2.7.11.1]
- CSNK2B (141523494): casein kinase II subunit beta [K03115]
- TRADD (141499951): tumor necrosis factor receptor type 1-associated DEATH domain protein [K03171]
- TRAF3 (141506394): TNF receptor-associated factor 3 [K03174]
- TRAF6 (141518465): TNF receptor-associated factor 6 [K03175; EC 2.3.2.27]
- EIF2S1 (141522564): translation initiation factor 2 subunit 1 [K03237]
- EIF3H (141498282): translation initiation factor 3 subunit H [K03247]
- HSPA8 (141507552): heat shock cognate 71 kDa protein [K03283]
- 141523477: heat shock 70 kDa protein 1 [K03283]
- FOS (141522331): proto-oncogene protein c-fos [K04379]
- CASP9 (141509111): caspase 9 [K04399; EC 3.4.22.62]
- TAB2 (141488070): TAK1-binding protein 2 [K04404]
- MAP3K7 (141487696): mitogen-activated protein kinase kinase kinase 7 [K04427; EC 2.7.11.25]
- MAPK9 (141505911): mitogen-activated protein kinase 8/9/10 (c-Jun N-terminal kinase) [K04440; EC 2.7.11.24]
- MAPK10 (141517534): mitogen-activated protein kinase 8/9/10 (c-Jun N-terminal kinase) [K04440; EC 2.7.11.24]
- MAPK8 (141521017): mitogen-activated protein kinase 8/9/10 (c-Jun N-terminal kinase) [K04440; EC 2.7.11.24]
- JUN (141512408): transcription factor AP-1 [K04448]
- TP53 (141514581): tumor protein p53 [K04451]
- AKT1 (141506437): RAC serine/threonine-protein kinase [K04456; EC 2.7.11.1]
- AKT2 (141509479): RAC serine/threonine-protein kinase [K04456; EC 2.7.11.1]
- AKT3 (141513246): RAC serine/threonine-protein kinase [K04456; EC 2.7.11.1]
- CHUK (141520783): inhibitor of nuclear factor kappa-B kinase subunit alpha [K04467; EC 2.7.11.10]
- CCND1 (141518657): G1/S-specific cyclin-D1 [K04503]
- 141498448: Bcl-2-like 1 (apoptosis regulator Bcl-X) [K04570]
- BCL2L1 (141505734): Bcl-2-like 1 (apoptosis regulator Bcl-X) [K04570]
- STAT3 (141513744): signal transducer and activator of transcription 3 [K04692]
- IRF9 (141521855): interferon regulatory factor 9 [K04693]
- MYD88 (141496587): myeloid differentiation primary response protein MyD88 [K04729]
- IRAK1 (141503224): interleukin-1 receptor-associated kinase 1 [K04730; EC 2.7.11.1]
- IRAK4 (141493458): interleukin-1 receptor-associated kinase 4 [K04733; EC 2.7.11.1]
- NFKBIA (141506536): NF-kappa-B inhibitor alpha [K04734]
- RELA (141518767): transcription factor p65 [K04735]
- IL2RB (141515363): interleukin 2 receptor beta [K05069]
- IL2RG (141499876): interleukin 2 receptor gamma [K05070]
- TLR7 (141491464): toll-like receptor 7 [K05404]
- TBK1 (141515001): TANK-binding kinase 1 [K05410; EC 2.7.11.10]
- 141499732: interferon alpha-1-like [K05414]
- 141499883: interferon alpha-16-like [K05414]
- 141499931: interferon alpha-16-like [K05414]
- 141499977: interferon alpha-16-like [K05414]
- IL12B (141506075): interleukin 12B [K05425]
- MSN (141502819): moesin [K05763]
- CD28 (141491039): CD28 antigen [K06470]
- CDKN1B (141493351): cyclin-dependent kinase inhibitor 1B [K06624]
- CCNE2 (141497575): G1/S-specific cyclin-E1 [K06626]
- CCNE1 (141505538): G1/S-specific cyclin-E1 [K06626]
- IKBKB (141504197): inhibitor of nuclear factor kappa-B kinase subunit beta [K07209; EC 2.7.11.10]
- IKBKG (141500687): inhibitor of nuclear factor kappa-B kinase subunit gamma [K07210]
- IKBKE (141513055): inhibitor of nuclear factor kappa-B kinase subunit epsilon [K07211; EC 2.7.11.10]
- RAB9A (141491462): Ras-related protein Rab-9A [K07899]
- RAB9B (141497403): Ras-related protein Rab-9B [K07900]
- BBC3 (141509557): Bcl-2-binding component 3 [K10132]
- RCHY1 (141517456): RING finger and CHY zinc finger domain-containing protein 1 [K10144; EC 2.3.2.27]
- TP73 (141509257): tumor protein p73 [K10148]
- CCND2 (141493377): G1/S-specific cyclin-D2 [K10151]
- CCND3 (141523609): G1/S-specific cyclin-D3 [K10152]
- 141517769: toll-like receptor 2 [K10159]
- 141517771: LOW QUALITY PROTEIN: toll-like receptor 2 [K10159]
- TLR4 (141505679): toll-like receptor 4 [K10160]
- TLR9 (141496057): toll-like receptor 9 [K10161]
- JAK1 (141512373): Janus kinase 1 [K11217; EC 2.7.10.2]
- JAK3 (141501144): Janus kinase 3 [K11218; EC 2.7.10.2]
- TYK2 (141500283): non-receptor tyrosine-protein kinase TYK2 [K11219; EC 2.7.10.2]
- STAT1 (141507626): signal transducer and activator of transcription 1 [K11220]
- STAT2 (141515089): signal transducer and activator of transcription 2 [K11221]
- 141513743: signal transducer and activator of transcription 5A [K11223]
- 141513741: signal transducer and activator of transcription 5B [K11224]
- TNFAIP3 (141488011): tumor necrosis factor, alpha-induced protein 3 [K11859; EC 3.4.19.12]
- RIGI (141498778): ATP-dependent RNA helicase DDX58 [K12646; EC 5.6.2.6]
- IFIH1 (141507831): interferon-induced helicase C domain-containing protein 1 [K12647; EC 5.6.2.6]
- ADAR (141513501): double-stranded RNA-specific adenosine deaminase [K12968; EC 3.5.4.37]
- BAK1 (141523391): Bcl-2 homologous antagonist/killer [K14021]
- 141501628: 2'-5'-oligoadenylate synthetase [K14216; EC 2.7.7.84]
